A KEGG organism pathway
Organism: Chromohalobacter canadensis (Prokaryotes > Bacteria > other Gammaproteobacteria > Chromohalobacter)
The steps and any description are KEGG's general ones. This genome's genes are matched to them by orthology.
Only part of this genome's gene assignments is listed here.

Reaction sequence 1
(1) Catechol => cis,cis-Muconate. Catechol + Oxygen <=> cis,cis-Muconate (R00817, EC 1.13.11.1). Catalysed by catechol 1,2-dioxygenase: catA (SR908_06655).
(2) cis,cis-Muconate <=> (S)-5-Oxo-2,5-dihydrofuran-2-acetate (R06989, EC 5.5.1.1). Catalysed by muconate cycloisomerase: SR908_06665.
(3) (S)-5-Oxo-2,5-dihydrofuran-2-acetate <=> 2-Oxo-2,3-dihydrofuran-5-acetate (R06990, EC 5.3.3.4). Catalysed by muconolactone D-isomerase: catC (SR908_06660).
(4) 2-Oxo-2,3-dihydrofuran-5-acetate => 3-Oxoadipate. 2-Oxo-2,3-dihydrofuran-5-acetate + H2O <=> 3-Oxoadipate (R02991, EC 3.1.1.24). Catalysed by 3-oxoadipate enol-lactonase / 4-carboxymuconolactone decarboxylase: SR908_06735.

Further reactions
* 3-Oxoadipyl-CoA => Succinyl-CoA + Acetyl-CoA. Succinyl-CoA + Acetyl-CoA <=> CoA + 3-Oxoadipyl-CoA (R00829, EC 2.3.1.16, 2.3.1.174). Catalysed by acetyl-CoA acyltransferase: fadA (SR908_02705); 3-oxoadipyl-CoA thiolase: pcaF (SR908_06740).
* 3,4-Dihydroxybenzoate => 3-Carboxy-cis,cis-muconate. 3,4-Dihydroxybenzoate + Oxygen <=> 3-Carboxy-cis,cis-muconate (R01631, EC 1.13.11.3). Catalysed by protocatechuate 3,4-dioxygenase, alpha subunit: pcaG (SR908_06705); protocatechuate 3,4-dioxygenase, beta subunit: pcaH (SR908_06710).
* 3-Carboxy-cis,cis-muconate => 2-Carboxy-2,5-dihydro-5-oxofuran-2-acetate. 2-Carboxy-2,5-dihydro-5-oxofuran-2-acetate <=> 3-Carboxy-cis,cis-muconate (R03307, EC 5.5.1.2). Catalysed by 3-carboxy-cis,cis-muconate cycloisomerase: SR908_06755.
* 2-Carboxy-2,5-dihydro-5-oxofuran-2-acetate <=> 2-Oxo-2,3-dihydrofuran-5-acetate. 2-Carboxy-2,5-dihydro-5-oxofuran-2-acetate <=> 2-Oxo-2,3-dihydrofuran-5-acetate + CO2 (R03470, EC 4.1.1.44). Catalysed by 3-oxoadipate enol-lactonase / 4-carboxymuconolactone decarboxylase: SR908_06735.
* 4-Hydroxybenzoate <=> 3,4-Dihydroxybenzoate. 4-Hydroxybenzoate + Oxygen + NADPH + H+ <=> 3,4-Dihydroxybenzoate + NADP+ + H2O (R01298, EC 1.14.13.2). Catalysed by p-hydroxybenzoate 3-monooxygenase: pobA (SR908_06685).
* 4-Hydroxybenzoyl-CoA => 4-Hydroxybenzoate. 4-Hydroxybenzoyl-CoA + H2O <=> 4-Hydroxybenzoate + CoA (R01301, EC 3.1.2.23). Catalysed by 4-hydroxybenzoyl-CoA thioesterase: ybgC (SR908_00130).
* 3-Hydroxypimeloyl-CoA => 3-Oxopimeloyl-CoA. 3-Hydroxypimeloyl-CoA + NAD+ <=> 3-Oxopimeloyl-CoA + NADH + H+ (R05305, EC 1.1.1.35). Catalysed by 3-hydroxyacyl-CoA dehydrogenase / enoyl-CoA hydratase / 3-hydroxybutyryl-CoA epimerase / enoyl-CoA isomerase: fadB (SR908_02710).
* 3-Oxopimeloyl-CoA => Glutaryl-CoA. 3-Oxopimeloyl-CoA + CoA <=> Glutaryl-CoA + Acetyl-CoA (R05586, EC 2.3.1.16). Catalysed by acetyl-CoA acyltransferase: fadA.
* Crotonoyl-CoA => (S)-3-Hydroxybutanoyl-CoA. (S)-3-Hydroxybutanoyl-CoA <=> Crotonoyl-CoA + H2O (R03026, EC 4.2.1.17). Catalysed by 3-hydroxyacyl-CoA dehydrogenase / enoyl-CoA hydratase / 3-hydroxybutyryl-CoA epimerase / enoyl-CoA isomerase: fadB.
* Acetoacetyl-CoA => Acetyl-CoA. 2 Acetyl-CoA <=> CoA + Acetoacetyl-CoA (R00238, EC 2.3.1.16, 2.3.1.9). Catalysed by acetyl-CoA C-acetyltransferase: SR908_09105; acetyl-CoA acyltransferase: fadA.
* 3-Hydroxybenzoate => 3,4-Dihydroxybenzoate. 3-Hydroxybenzoate + Oxygen + NADPH + H+ <=> 3,4-Dihydroxybenzoate + NADP+ + H2O (R01628, EC 1.14.13.23). Catalysed by 3-hydroxybenzoate 4-monooxygenase: SR908_06545.
* 2-Hydroxy-2-hydropyrone-4,6-dicarboxylate => 2-Pyrone-4,6-dicarboxylate. 2-Hydroxy-2-hydropyrone-4,6-dicarboxylate + NAD+ <=> 2-Pyrone-4,6-dicarboxylate + NADH + H+ (R04278, EC 1.1.1.312). Catalysed by 2-hydroxy-4-carboxymuconate semialdehyde hemiacetal dehydrogenase: SR908_06775.
* 2-Hydroxy-2-hydropyrone-4,6-dicarboxylate => 2-Pyrone-4,6-dicarboxylate. 2-Hydroxy-2-hydropyrone-4,6-dicarboxylate + NADP+ <=> 2-Pyrone-4,6-dicarboxylate + NADPH + H+ (R04279, EC 1.1.1.312). Catalysed by 2-hydroxy-4-carboxymuconate semialdehyde hemiacetal dehydrogenase: SR908_06775.
* Benzoate => (1R,6S)-1,6-Dihydroxycyclohexa-2,4-diene-1-carboxylate. Benzoate + NADH + H+ + Oxygen <=> (1R,6S)-1,6-Dihydroxycyclohexa-2,4-diene-1-carboxylate + NAD+ (R05621, EC 1.14.12.10). Catalysed by benzoate/toluate 1,2-dioxygenase subunit alpha: SR908_06650; benzoate/toluate 1,2-dioxygenase subunit beta: SR908_06610, benB (SR908_06645); benzoate/toluate 1,2-dioxygenase reductase component: benC (SR908_06605).
* (1R,6S)-1,6-Dihydroxycyclohexa-2,4-diene-1-carboxylate => Catechol. (1R,6S)-1,6-Dihydroxycyclohexa-2,4-diene-1-carboxylate + NAD+ <=> Catechol + NADH + CO2 + H+ (R00813, EC 1.3.1.25). Catalysed by dihydroxycyclohexadiene carboxylate dehydrogenase: benD (SR908_06600).
* Benzoate => (1R,6S)-1,6-Dihydroxycyclohexa-2,4-diene-1-carboxylate. Benzoate + NADPH + H+ + Oxygen <=> (1R,6S)-1,6-Dihydroxycyclohexa-2,4-diene-1-carboxylate + NADP+ (R05622, EC 1.14.12.10). Catalysed by benzoate/toluate 1,2-dioxygenase subunit alpha: SR908_06650; benzoate/toluate 1,2-dioxygenase subunit beta: SR908_06610, benB; benzoate/toluate 1,2-dioxygenase reductase component: benC.

This pathway is Benzoate degradation - Chromohalobacter canadensis.
KEGG pathway ccag00362
Class: Metabolism > Xenobiotics biodegradation and metabolism

Modules complete in this genome
* Benzoate degradation, benzoate => catechol / methylbenzoate => methylcatechol (M00551)
* Catechol ortho-cleavage, catechol => 3-oxoadipate (M00568)
